DUMP biosynthesis in Sphingorhabdus contaminans

Class: Pyrimidine metabolism. Proteins placed by automatic annotation (unreviewed entries).

Sub-pathway: dUMP from dCTP (dUTP route)
Step 1 of 2: dCTP deaminase (EC 3.5.4.13). Genes: dcd (FOM92_07620, A0A553WKN3)
  dCTP + H2O + H(+) = dUTP + NH4(+) [RHEA:22680]
Step 2 of 2: dUTP diphosphatase (EC 3.6.1.23). Genes: dut (FOM92_07405, A0A553WKJ5)
  dUTP + H2O = dUMP + diphosphate + H(+) [RHEA:10248]
